Organism: Allium sativum
Source: MapMan bin assignment (PLAZA 5.0)

Genes assigned to this bin (14):
Asa7G02795, Asa2G01691, Asa4G02279, Asa2G01125, Asa7G02531, Asa2G01201, Asa0G05297, Asa4G02280, Asa0G05625, Asa1G04436, Asa2G01538, Asa4G02410, Asa7G07659, Asa4G02411

MapMan bin: Multi-process regulation > Programmed Cell Death (PCD) system > vacuole-mediated cell death > metacaspase-like regulator (MCP1)
Identifier: 27.2.4.2
Parent bin: Multi-process regulation > Programmed Cell Death (PCD) system > vacuole-mediated cell death
